Organism: Oryza alta
Source: MapMan bin assignment (PLAZA 5.0)

Genes assigned to this bin (2):
- GWHGAZTO051464
- GWHGAZTO097897

MapMan bin: RNA processing > RNA modification > N6-threonylcarbamoylation > tRNA adenine-N6-methyltransferase
Identifier: 16.5.2.4
Parent bin: RNA processing > RNA modification > N6-threonylcarbamoylation
